L-arginine biosynthesis in Protaetiibacter intestinalis

Class: Amino-acid biosynthesis. Proteins placed by automatic annotation (unreviewed entries).

Sub-pathway: N(2)-acetyl-L-ornithine from L-glutamate
Step 1 of 4: amino-acid N-acetyltransferase (EC 2.3.1.1); glutamate N-acetyltransferase (EC 2.3.1.35). Genes: argJ (D7I47_14555, A0A387BE64)
  L-glutamate + acetyl-CoA = N-acetyl-L-glutamate + CoA + H(+) [RHEA:24292]
  N(2)-acetyl-L-ornithine + L-glutamate = N-acetyl-L-glutamate + L-ornithine [RHEA:15349]
Step 2 of 4: acetylglutamate kinase (EC 2.7.2.8). Genes: argB (D7I47_14550, A0A387BE06)
  N-acetyl-L-glutamate + ATP = N-acetyl-L-glutamyl 5-phosphate + ADP [RHEA:14629]
Step 3 of 4: N-acetyl-gamma-glutamyl-phosphate reductase (EC 1.2.1.38). Genes: argC (D7I47_14560, A0A387BAC6)
  N-acetyl-L-glutamate 5-semialdehyde + phosphate + NADP(+) = N-acetyl-L-glutamyl 5-phosphate + NADPH + H(+) [RHEA:21588]

Sub-pathway: carbamoyl phosphate from bicarbonate
Step 1 of 1: carbamoyl-phosphate synthase (glutamine-hydrolyzing) (EC 6.3.5.5). Genes: carA (D7I47_13110, A0A387B9S3)
  hydrogencarbonate + L-glutamine + 2 ATP + H2O = carbamoyl phosphate + L-glutamate + 2 ADP + phosphate + 2 H(+) [RHEA:18633]
  L-glutamine + H2O = L-glutamate + NH4(+) [RHEA:15889]
Step 1 of 1: carbamoyl-phosphate synthase (glutamine-hydrolyzing) (EC 6.3.5.5); carbamoyl-phosphate synthase (ammonia) (EC 6.3.4.16). Genes: carB (D7I47_13105, A0A387B622)
  hydrogencarbonate + L-glutamine + 2 ATP + H2O = carbamoyl phosphate + L-glutamate + 2 ADP + phosphate + 2 H(+) [RHEA:18633]
  hydrogencarbonate + NH4(+) + 2 ATP = carbamoyl phosphate + 2 ADP + phosphate + 2 H(+) [RHEA:18029]

Sub-pathway: L-arginine from L-ornithine and carbamoyl phosphate
Step 2 of 3: argininosuccinate synthase (EC 6.3.4.5). Genes: argG (D7I47_12525, A0A387BD26)
  L-citrulline + L-aspartate + ATP = 2-(N(omega)-L-arginino)succinate + AMP + diphosphate + H(+) [RHEA:10932]
Step 3 of 3: argininosuccinate lyase (EC 4.3.2.1). Genes: argH (D7I47_14530, A0A387BBM3)
  2-(N(omega)-L-arginino)succinate = fumarate + L-arginine [RHEA:24020]
